Pseudomonas sp. SC11
====================

Carbohydrate-active enzymes of this genome, by CAZy family (locus or protein name [GenBank protein]).
Taxonomy ID: 326927
Lineage: cellular organisms; Bacteria; Pseudomonadati; Pseudomonadota; Gammaproteobacteria; Pseudomonadales; Pseudomonadaceae; Pseudomonas; unclassified Pseudomonas
Glycoside Hydrolases (GH) in 31 proteins; GlycosylTransferases (GT) in 39 proteins; Polysaccharide Lyases (PL) in 2 proteins; Carbohydrate Esterases (CE) in 2 proteins; Carbohydrate-Binding Modules (CBM) in 7 proteins

GH3 (2): ACK2SD_09340 (NagZ) [XNI20680.1]; ACK2SD_06305 (BglX) [XNI19549.1]
GH5 (1): ACK2SD_07565 [XNI19780.1]
GH13 (4): ACK2SD_11200 (TreS) [XNI20457.1]; ACK2SD_14495 (TreS) [XNI16578.1]; ACK2SD_14445 [XNI16569.1]; ACK2SD_14500 [XNI16579.1]
GH15 (2): ACK2SD_13190 [XNI20706.1]; ACK2SD_10595 [XNI20345.1]
GH17 (1): ACK2SD_07855 [XNI19833.1]
GH17+GT2 (1): ACK2SD_06390 [XNI19565.1]
GH19 (3): ACK2SD_06700 [XNI19624.1]; ACK2SD_14945 [XNI16658.1]; ACK2SD_15315 [XNI20723.1]
GH23 (4): ACK2SD_09275 [XNI20097.1]; ACK2SD_16340 [XNI16918.1]; ACK2SD_03660 [XNI19063.1]; ACK2SD_05860 (MltF) [XNI19465.1]
GH23+CBM50+CBM50 (1): ACK2SD_09960 [XNI20227.1]
GH50 (1): ACK2SD_18665 [XNI17338.1]
GH73 (1): ACK2SD_08745 (FlgJ) [XNI19994.1]
GH77 (1): ACK2SD_14440 (MalQ) [XNI16568.1]
GH88 (1): ACK2SD_17990 [XNI17211.1]
GH102 (1): ACK2SD_22345 [XNI18018.1]
GH103 (2): ACK2SD_03500 (MltB) [XNI19031.1]; ACK2SD_03535 [XNI19038.1]
GH186 (1): ACK2SD_22610 [XNI18065.1]
GHnc (1): ACK2SD_07110 [XNI19693.1]
GT1 (1): ACK2SD_14180 [XNI16517.1]
GT2 (10): ACK2SD_14160 [XNI16513.1]; ACK2SD_08765 [XNI19998.1]; ACK2SD_05415 (Alg8) [XNI19383.1]; ACK2SD_13650 [XNI16416.1]; ACK2SD_05295 [XNI19359.1]; ACK2SD_22605 (MdoH) [XNI18064.1]; ACK2SD_13655 [XNI16417.1]; ACK2SD_11340 [XNI20481.1]; ACK2SD_07420 [XNI20667.1]; ACK2SD_08770 [XNI19999.1]
GT2+GT2+GT2 (1): ACK2SD_08760 [XNI19997.1]
GT4 (8): ACK2SD_22120 [XNI17975.1]; ACK2SD_13640 [XNI16414.1]; ACK2SD_22145 [XNI17980.1]; ACK2SD_08105 [XNI19881.1]; ACK2SD_20575 [XNI17700.1]; ACK2SD_06135 [XNI19518.1]; ACK2SD_08075 [XNI19875.1]; ACK2SD_02155 [XNI18783.1]
GT5 (1): ACK2SD_14430 (GlgA) [XNI16566.1]
GT9 (2): ACK2SD_02145 (WaaF) [XNI18781.1]; ACK2SD_02150 (WaaC) [XNI18782.1]
GT19 (1): ACK2SD_06505 (LpxB) [XNI19588.1]
GT28 (1): ACK2SD_05665 (MurG) [XNI19428.1]
GT30 (1): ACK2SD_22070 (WaaA) [XNI17966.1]
GT35 (1): ACK2SD_22710 [XNI18084.1]
GT51 (4): ACK2SD_23250 [XNI20782.1]; ACK2SD_23360 (MtgA) [XNI18205.1]; ACK2SD_20805 (MrcB) [XNI17738.1]; ACK2SD_21455 (PbpC) [XNI20762.1]
GT83 (1): ACK2SD_11325 (ArnT) [XNI20478.1]
GT104 (1): ACK2SD_08395 (EarP) [XNI20672.1]
GT119 (2): ACK2SD_03495 (RodA) [XNI20633.1]; ACK2SD_05660 (FtsW) [XNI19427.1]
GT121 (2): ACK2SD_22110 [XNI17974.1]; ACK2SD_13645 [XNI16415.1]
GTnc (1): ACK2SD_22130 [XNI17977.1]
PL5 (1): ACK2SD_05385 [XNI19377.1]
PL7 (1): ACK2SD_13135 [XNI16320.1]
CE4 (1): ACK2SD_16875 (PuuE) [XNI17012.1]
CE11 (1): ACK2SD_05695 (LpxC) [XNI19434.1]
CBM48+GH13 (3): ACK2SD_14435 (TreZ) [XNI16567.1]; ACK2SD_14490 (GlgB) [XNI16577.1]; ACK2SD_14455 (GlgX) [XNI16571.1]
CBM50 (3): ACK2SD_06590 [XNI19604.1]; ACK2SD_01775 (LysM) [XNI18712.1]; ACK2SD_21940 [XNI17943.1]